# Fructose and mannose metabolism - Candidatus Methylopumilus rimovensis
KEGG pathway mrk00051
Organism: Candidatus Methylopumilus rimovensis (Prokaryotes > Bacteria > Betaproteobacteria > Methylopumilus)
Projected from a reference pathway through KEGG orthologs, so not all of it need apply to this organism.
Only part of this genome's gene assignments is listed here.
Class: Metabolism > Carbohydrate metabolism

Reactions
D-Mannose 6-phosphate <=> D-Mannose 1-phosphate (R01818, EC 5.4.2.8). Catalysed by phosphomannomutase / phosphoglucomutase: FIT61_04135.
